FAD biosynthesis in Methanobrevibacter arboriphilus JCM 13429 = DSM 1125

Class: Cofactor biosynthesis. Proteins placed by automatic annotation (unreviewed entries).

Sub-pathway: FAD from FMN
Step 1 of 1: FAD synthase (EC 2.7.7.2). Genes: ribL (MBBAR_14c00260, A0A1V6N1G3)
  FMN + ATP + H(+) = FAD + diphosphate [RHEA:17237]
